Glycerophospholipid metabolism - Squalius cephalus (European chub)
KEGG pathway scep00564
Organism: Squalius cephalus (European chub)
Genes are placed on KEGG's reference pathway by orthology. The organism may not use every step.
Only part of this genome's gene assignments is listed here.
Class: Metabolism > Lipid metabolism

## Phosphatidylcholine (PC) biosynthesis, choline => PC (module M00090, complete in this genome)
1) Choline => Choline phosphate. ATP + Choline <=> ADP + Choline phosphate (R01021, EC 2.7.1.32). Catalysed by choline/ethanolamine kinase: chkb (307160009), chka (307160754).
2) Choline phosphate => CDP-choline. CTP + Choline phosphate <=> Diphosphate + CDP-choline (R01890, EC 2.7.7.15). Catalysed by choline-phosphate cytidylyltransferase: pcyt1bb (307144441), pcyt1ba (307153816), pcyt1ab (307160372), pcyt1aa (307162024).
3) CDP-choline => Phosphatidylcholine. Reaction R01321.

## Phosphatidylethanolamine (PE) biosynthesis, ethanolamine => PE (module M00092, complete in this genome)
1) Ethanolamine => Ethanolamine phosphate. ATP + Ethanolamine <=> ADP + Ethanolamine phosphate (R01468, EC 2.7.1.82). Catalysed by ethanolamine kinase: etnk2 (307150223), etnk1 (307157544); choline/ethanolamine kinase: chkb, chka.
2) Ethanolamine phosphate => CDP-ethanolamine. CTP + Ethanolamine phosphate <=> Diphosphate + CDP-ethanolamine (R02038, EC 2.7.7.14). Catalysed by ethanolamine-phosphate cytidylyltransferase: LOC307155351 (307155351), pcyt2 (307169679).
3) CDP-ethanolamine => Phosphatidylethanolamine. Reaction R02057.

## Further reactions
Choline => Acetylcholine. Acetyl-CoA + Choline <=> CoA + Acetylcholine (R01023, EC 2.3.1.6). Catalysed by choline O-acetyltransferase: chata (307148826).
Acetylcholine => Choline. Acetylcholine + H2O <=> Choline + Acetate (R01026, EC 3.1.1.7). Catalysed by acetylcholinesterase: ache (307155843).
Choline phosphate => Choline. Choline phosphate + H2O <=> Choline + Orthophosphate (R06871, EC 3.1.3.75). Catalysed by phosphoethanolamine/phosphocholine phosphatase: phospho1 (307157151).
Phosphatidylcholine => Phosphatidate. Phosphatidylcholine + H2O <=> Phosphatidate + Choline (R01310, EC 3.1.4.4). Catalysed by phospholipase D1/2: pld1b (307153176), pld2 (307159185), pld1a (307161324), LOC307164415 (307164415); phospholipase D3/4: pld3 (307160359).
Phosphatidate => 1,2-Diacyl-sn-glycerol. Phosphatidate + H2O <=> 1,2-Diacyl-sn-glycerol + Orthophosphate (R02239, EC 3.1.3.4). Catalysed by phospholipid phosphatase: ppap2d (307147277), plpp1a (307153010), plpp2a (307161898), plpp3 (307168847), plpp2b (307169265), plpp1b (307174016); phosphatidate phosphatase LPIN: lpin1a (307148091), lpin2 (307161105), LOC307165451 (307165451), lpin1b (307168468); diacylglycerol diphosphate phosphatase / phosphatidate phosphatase: plpp4 (307149070), plpp5 (307152481).
1,2-Diacyl-sn-glycerol => Phosphatidate. ATP + 1,2-Diacyl-sn-glycerol <=> ADP + Phosphatidate (R02240, EC 2.7.1.107). Catalysed by diacylglycerol kinase (ATP): dgkaa (307145702), dgkab (307150483), dgkzb (307151254), LOC307155454 (307155454), dgki (307157862), dgkh (307164204), dgkg (307164343), dgke (307165182), dgkb (307166590), dgkd (307167471), dgkq (307171693).
Phosphatidylcholine => 1-Acyl-sn-glycero-3-phosphocholine. Phosphatidylcholine + H2O <=> 1-Acyl-sn-glycero-3-phosphocholine + Fatty acid (R01315, EC 3.1.1.4). Catalysed by secretory phospholipase A2: pla2g12b (307149577), pla2g3 (307152491), pla2g10 (307165319), LOC307173555 (307173555), pla2g12a (307173771); cytosolic phospholipase A2: pla2g4f.1 (307147837), pla2g4f.2 (307148518), pla2g4aa (307161325), pla2g4ab (307168646); calcium-independent phospholipase A2: pla2g6 (307169098).
1-Acyl-sn-glycero-3-phosphocholine => Phosphatidylcholine. Acyl-CoA + 1-Acyl-sn-glycero-3-phosphocholine <=> CoA + Phosphatidylcholine (R01318, EC 2.3.1.23). Catalysed by lysophospholipid acyltransferase: lpcat4 (307155181); lysophospholipid acyltransferase 5: lpcat3 (307172420).
1-Acyl-sn-glycero-3-phosphocholine => sn-Glycero-3-phosphocholine. 1-Acyl-sn-glycero-3-phosphocholine + H2O <=> sn-Glycero-3-phosphocholine + Fatty acid (R02746, EC 3.1.1.5). Catalysed by lysophospholipase III: pla2g15 (307151981); lysophospholipid hydrolase: pnpla7a (307144245), pnpla6 (307146557), pnpla7b (307158426).
sn-Glycero-3-phosphocholine => sn-Glycerol 3-phosphate + Choline. sn-Glycero-3-phosphocholine + H2O <=> Choline + sn-Glycerol 3-phosphate (R01030, EC 3.1.4.2). Catalysed by glycerophosphocholine phosphodiesterase GPCPD1: gpcpd1 (307168363); glycerophosphocholine phosphodiesterase: gdpd5b (307166661).
sn-Glycerol 3-phosphate <=> Glycerone phosphate. sn-Glycerol 3-phosphate + NAD+ <=> Glycerone phosphate + NADH + H+ (R00842, EC 1.1.1.8). Catalysed by glycerol-3-phosphate dehydrogenase (NAD+): gpd1c (307163711), gpd1b (307169834), gpd1l (307172085), gpd1a (307174075).
Glycerone phosphate => Acylglycerone phosphate. Acyl-CoA + Glycerone phosphate <=> CoA + Acylglycerone phosphate (R01013, EC 2.3.1.42). Catalysed by glyceronephosphate O-acyltransferase: gnpat2 (307168495), gnpat (307168978).
1-Acyl-sn-glycerol 3-phosphate => Phosphatidate. Phosphatidate + CoA <=> 1-Acyl-sn-glycerol 3-phosphate + Acyl-CoA (R02241, EC 2.3.1.51). Catalysed by lysocardiolipin and lysophospholipid acyltransferase: lclat1 (307148903); lysophosphatidic acid acyltransferase / lysophosphatidylinositol acyltransferase: agpat4 (307148804), agpat3 (307154640); lysophosphatidiate acyltransferase: agpat5 (307148936).
2-Acyl-sn-glycero-3-phosphocholine => sn-Glycero-3-phosphocholine. 2-Acyl-sn-glycero-3-phosphocholine + H2O <=> sn-Glycero-3-phosphocholine + Fatty acid (R02747, EC 3.1.1.5). Catalysed by lysophospholipase II: lypla2 (307163189); lysophospholipid hydrolase: pnpla7a, pnpla6, pnpla7b.
Phosphatidylethanolamine => Phosphatidate. Phosphatidylethanolamine + H2O <=> Ethanolamine + Phosphatidate (R02051, EC 3.1.4.4). Catalysed by phospholipase D1/2: pld1b, pld2, pld1a, LOC307164415; phospholipase D3/4: pld3.
Phosphatidylethanolamine => Ethanolamine phosphate + 1,2-Diacyl-sn-glycerol. Phosphatidylethanolamine + H2O <=> 1,2-Diacyl-sn-glycerol + Ethanolamine phosphate (R02052, EC 3.1.4.62). Catalysed by sphingomyelin synthase / ceramide phosphoethanolamine synthase / phosphatidylethanolamine phospholipase C: sgms1b (307147168), sgms1a (307147778), sgms2a (307173955); ceramide phosphoethanolamine synthase / phosphatidylethanolamine phospholipase C: LOC307146873 (307146873), LOC307147718 (307147718).
Ethanolamine phosphate => Ethanolamine. Ethanolamine phosphate + H2O <=> Ethanolamine + Orthophosphate (R06870, EC 3.1.3.75). Catalysed by phosphoethanolamine/phosphocholine phosphatase: phospho1.
Phosphatidylethanolamine => 1-Acyl-sn-glycero-3-phosphoethanolamine. Phosphatidylethanolamine + H2O <=> 1-Acyl-sn-glycero-3-phosphoethanolamine + Fatty acid (R02053, EC 3.1.1.4). Catalysed by secretory phospholipase A2: pla2g12b, pla2g3, pla2g10, LOC307173555, pla2g12a; cytosolic phospholipase A2: pla2g4f.1, pla2g4f.2, pla2g4aa, pla2g4ab; calcium-independent phospholipase A2: pla2g6.
1-Acyl-sn-glycero-3-phosphoethanolamine => sn-Glycero-3-phosphoethanolamine. 1-Acyl-sn-glycero-3-phosphoethanolamine + H2O <=> Fatty acid + sn-Glycero-3-phosphoethanolamine (R03416, EC 3.1.1.5). Catalysed by lysophospholipid hydrolase: pnpla7a, pnpla6, pnpla7b.
sn-Glycero-3-phosphoethanolamine => Ethanolamine + sn-Glycerol 3-phosphate. sn-Glycero-3-phosphoethanolamine + H2O <=> Ethanolamine + sn-Glycerol 3-phosphate (R01470, EC 3.1.4.2). Catalysed by glycerophosphocholine phosphodiesterase GPCPD1: gpcpd1; glycerophosphocholine phosphodiesterase: gdpd5b.
1-Acyl-sn-glycero-3-phosphoethanolamine => Phosphatidylethanolamine. Phosphatidylethanolamine + CoA <=> 1-Acyl-sn-glycero-3-phosphoethanolamine + Acyl-CoA (R04480, EC 2.3.1.23). Catalysed by lysophospholipid acyltransferase: lpcat4; lysophospholipid acyltransferase 5: lpcat3.
2-Acyl-sn-glycero-3-phosphoethanolamine => sn-Glycero-3-phosphoethanolamine. 2-Acyl-sn-glycero-3-phosphoethanolamine + H2O <=> Fatty acid + sn-Glycero-3-phosphoethanolamine (R03417, EC 3.1.1.5). Catalysed by lysophospholipase II: lypla2; lysophospholipid hydrolase: pnpla7a, pnpla6, pnpla7b.
Monolysocardiolipin => Cardiolipin. Acyl-CoA + Monolysocardiolipin <=> CoA + Cardiolipin (R09037, EC 2.3.1.-). Catalysed by lysocardiolipin and lysophospholipid acyltransferase: lclat1.
CDP-diacylglycerol => 1-Phosphatidyl-D-myo-inositol. CDP-diacylglycerol + myo-Inositol <=> CMP + 1-Phosphatidyl-D-myo-inositol (R01802, EC 2.7.8.11). Catalysed by CDP-diacylglycerol--inositol 3-phosphatidyltransferase: cdipt (307168447).
1-Acylglycerophosphoinositol => 1-Phosphatidyl-D-myo-inositol. Acyl-CoA + 1-Acylglycerophosphoinositol <=> CoA + 1-Phosphatidyl-D-myo-inositol (R09034, EC 2.3.1.-). Catalysed by lysocardiolipin and lysophospholipid acyltransferase: lclat1; lysophospholipid acyltransferase 7: mboat7 (307172791); lysophosphatidic acid acyltransferase / lysophosphatidylinositol acyltransferase: agpat4, agpat3.
1-Acyl-sn-glycero-3-phosphoserine => Phosphatidylserine. Acyl-CoA + 1-Acyl-sn-glycero-3-phosphoserine <=> CoA + Phosphatidylserine (R09035, EC 2.3.1.-). Catalysed by lysophospholipid acyltransferase: lpcat4; lysophospholipid acyltransferase 5: lpcat3.
1-Acyl-sn-glycero-3-phosphoglycerol => Phosphatidylglycerol. Acyl-CoA + 1-Acyl-sn-glycero-3-phosphoglycerol <=> CoA + Phosphatidylglycerol (R09036, EC 2.3.1.-). Catalysed by lysophospholipid acyltransferase: lpcat4; lysocardiolipin and lysophospholipid acyltransferase: lclat1; lysophosphatidylglycerol acyltransferase 1: lpgat1 (307168154).

## Modules complete in this genome
Phosphatidylcholine (PC) biosynthesis, choline => PC (M00090)
Phosphatidylethanolamine (PE) biosynthesis, ethanolamine => PE (M00092)
